Taurine and hypotaurine metabolism - Yersinia alsatica
KEGG pathway yas00430
Organism: Yersinia alsatica (Prokaryotes > Bacteria > Enterobacteria > Yersinia)
Projected from a reference pathway through KEGG orthologs, so not all of it need apply to this organism.
Class: Metabolism > Metabolism of other amino acids

[Phosphate acetyltransferase-acetate kinase pathway, acetyl-CoA => acetate (module M00579, complete in this genome)]
1. Acetyl-CoA <=> Acetyl phosphate. Acetyl-CoA + Orthophosphate <=> CoA + Acetyl phosphate (R00230, EC 2.3.1.8). Catalysed by phosphate acetyltransferase: pta (N0H69_10165).
2. Acetyl phosphate <=> Acetate. ATP + Acetate <=> ADP + Acetyl phosphate (R00315, EC 2.7.2.1). Catalysed by acetate kinase: ackA (N0H69_10170).

[Further reactions]
  L-Cysteate => Taurine. L-Cysteate <=> Taurine + CO2 (R01682, EC 4.1.1.15). Catalysed by glutamate decarboxylase: N0H69_05825.
  Taurine => 5-L-Glutamyl-taurine. (5-L-Glutamyl)-peptide + Taurine <=> Peptide + 5-L-Glutamyl-taurine (R01687, EC 2.3.2.2). Catalysed by gamma-glutamyltranspeptidase / glutathione hydrolase: ggt (N0H69_19915).
  Taurine => Aminoacetaldehyde + Sulfite. Taurine + 2-Oxoglutarate + Oxygen <=> Sulfite + Aminoacetaldehyde + Succinate + CO2 (R05320, EC 1.14.11.17). Catalysed by taurine dioxygenase: tauD (N0H69_01145).
  3-Sulfino-L-alanine => Hypotaurine. 3-Sulfino-L-alanine <=> Hypotaurine + CO2 (R02466, EC 4.1.1.15). Catalysed by glutamate decarboxylase: N0H69_05825.

[Modules complete in this genome]
  Phosphate acetyltransferase-acetate kinase pathway, acetyl-CoA => acetate (M00579)
